Myo-inositol biosynthesis in Besnoitia besnoiti

Class: Polyol metabolism. Proteins placed by automatic annotation (unreviewed entries).

Sub-pathway: myo-inositol from D-glucose 6-phosphate
Step 2 of 2: inositol-phosphate phosphatase (EC 3.1.3.25). Genes: BESB_062720 (A0A2A9MBN7)
  a myo-inositol phosphate + H2O = myo-inositol + phosphate [RHEA:24056]
